L-valine biosynthesis in Hartmannibacter diazotrophicus

Class: Amino-acid biosynthesis. Proteins placed by automatic annotation (unreviewed entries).

Sub-pathway: L-valine from pyruvate
Step 1 of 4: acetolactate synthase (EC 2.2.1.6). Genes: ilvH (HDIA_4421, A0A2C9DCA2), ilvI2 (HDIA_4420, A0A2C9DDX2)
  2 pyruvate + H(+) = (2S)-2-acetolactate + CO2 [RHEA:25249]
Step 2 of 4: ketol-acid reductoisomerase (NADP(+)) (EC 1.1.1.86); ketol-acid reductoisomerase [NAD(P)(+)] (EC 1.1.1.383). Genes: ilvC (HDIA_2855, A0A2C9D7Z2)
  (2R)-2,3-dihydroxy-3-methylbutanoate + NADP(+) = (2S)-2-acetolactate + NADPH + H(+) [RHEA:22068]
  (2R,3R)-2,3-dihydroxy-3-methylpentanoate + NADP(+) = (S)-2-ethyl-2-hydroxy-3-oxobutanoate + NADPH + H(+) [RHEA:13493]
Step 3 of 4: dihydroxy-acid dehydratase (EC 4.2.1.9). Genes: ilvD (HDIA_3708, A0A2C9DAP5)
  (2R)-2,3-dihydroxy-3-methylbutanoate = 3-methyl-2-oxobutanoate + H2O [RHEA:24809]
  (2R,3R)-2,3-dihydroxy-3-methylpentanoate = (S)-3-methyl-2-oxopentanoate + H2O [RHEA:27694]
Step 4 of 4: branched-chain-amino-acid transaminase (EC 2.6.1.42). Genes: ilvE_3 (HDIA_3510, A0A2C9DBE3)
  L-isoleucine + 2-oxoglutarate = (S)-3-methyl-2-oxopentanoate + L-glutamate [RHEA:24801]
  L-valine + 2-oxoglutarate = 3-methyl-2-oxobutanoate + L-glutamate [RHEA:24813]
  L-leucine + 2-oxoglutarate = 4-methyl-2-oxopentanoate + L-glutamate [RHEA:18321]
